MapMan bin: Protein biosynthesis > ribosome biogenesis > small ribosomal subunit (SSU) > SSU processome > pre-40S ribosomal subunit nuclear assembly > MPP10 module > assembly factor (Imp4)
Species: Acer truncatum
Database: MapMan bin assignment (PLAZA 5.0)
Identifier: 17.1.3.2.1.1.2
Parent bin: Protein biosynthesis > ribosome biogenesis > small ribosomal subunit (SSU) > SSU processome > pre-40S ribosomal subunit nuclear assembly > MPP10 module

Genes assigned to this bin (1):
- Atru.chr3.2871
